# Biosynthesis of various plant secondary metabolites - Moraxella cuniculi
KEGG pathway mcun00999
Organism: Moraxella cuniculi (Prokaryotes > Bacteria > other Gammaproteobacteria > Moraxella)
Genes are placed on KEGG's reference pathway by orthology. The organism may not use every step.
Class: Metabolism > Biosynthesis of other secondary metabolites

## Reactions
- L-Methionine => S-Adenosyl-L-methionine. Orthophosphate + Diphosphate + S-Adenosyl-L-methionine <=> ATP + L-Methionine + H2O (R00177, EC 2.5.1.6). Catalysed by S-adenosylmethionine synthetase: metK (NCTC10297_01795).
- 3-Dehydroshikimate => 3,5-Dehydroshikimate. 3-Dehydroshikimate + NADP+ <=> 3,5-Dehydroshikimate + NADPH + H+ (R12885, EC 1.1.1.25). Catalysed by shikimate dehydrogenase: aroE (NCTC10297_00791).
